# Fructose and mannose metabolism - Sulfurospirillum halorespirans
KEGG pathway shal00051
Organism: Sulfurospirillum halorespirans (Prokaryotes > Bacteria > Campylobacterota > Sulfurospirillum)
The steps and any description are KEGG's general ones. This genome's genes are matched to them by orthology.
Class: Metabolism > Carbohydrate metabolism

GDP-L-Fuc biosynthesis, GDP-Man => GDP-L-Fuc (module M01016, complete in this genome):
1. GDP-mannose => GDP-4-dehydro-6-deoxy-D-mannose. GDP-mannose <=> GDP-4-dehydro-6-deoxy-D-mannose + H2O (R00888, EC 4.2.1.47). Catalysed by GDPmannose 4,6-dehydratase: SHALO_2230.
2. GDP-4-dehydro-6-deoxy-D-mannose => GDP-L-fucose. GDP-L-fucose + NADP+ <=> GDP-4-dehydro-6-deoxy-D-mannose + NADPH + H+ (R05692, EC 1.1.1.271). Catalysed by GDP-L-fucose synthase: SHALO_2228.

GDP-Man biosynthesis, Man => GDP-Man (module M01015, partly present):
1. D-Mannose => D-Mannose 6-phosphate. Reaction R01326. No gene is listed for this step.
2. D-Mannose 6-phosphate <=> D-Mannose 1-phosphate (R01818, EC 5.4.2.8). Catalysed by phosphomannomutase / phosphoglucomutase: SHALO_2236.
3. D-Mannose 1-phosphate => GDP-mannose. GTP + D-Mannose 1-phosphate <=> Diphosphate + GDP-mannose (R00885, EC 2.7.7.13). Catalysed by mannose-1-phosphate guanylyltransferase: SHALO_2231.

Further reactions:
D-Fructose 1,6-bisphosphate => D-Fructose 6-phosphate. D-Fructose 1,6-bisphosphate + H2O <=> D-Fructose 6-phosphate + Orthophosphate (R00762, EC 3.1.3.11). Catalysed by fructose-1,6-bisphosphatase I: SHALO_0880.
D-Fructose 1,6-bisphosphate <=> D-Glyceraldehyde 3-phosphate. D-Fructose 1,6-bisphosphate <=> Glycerone phosphate + D-Glyceraldehyde 3-phosphate (R01068, EC 4.1.2.13). Catalysed by fructose-bisphosphate aldolase, class II: SHALO_1694.
D-Glyceraldehyde 3-phosphate <=> Glycerone phosphate (R01015, EC 5.3.1.1). Catalysed by triosephosphate isomerase (TIM): SHALO_0573.
D-Fructose 1-phosphate <=> Glycerone phosphate + D-Glyceraldehyde (R02568, EC 4.1.2.13). Catalysed by fructose-bisphosphate aldolase, class II: SHALO_1694.
D-Allose 6-phosphate <=> D-Allulose 6-phosphate (R09030, EC 5.3.1.6). Catalysed by ribose 5-phosphate isomerase B: SHALO_1100.

Modules complete in this genome:
GDP-L-Fuc biosynthesis, GDP-Man => GDP-L-Fuc (M01016)
